Organism: Magnolia biondii
Source: MapMan bin assignment (PLAZA 5.0)

Benzoyl-CoA ligase (2):
MBI06_g04306_MAGBIO, MBI06_g28830_MAGBIO

MapMan bin: Clade-specific metabolism > Brassicaceae > glucosinolate biosynthesis > secondary modifications
Identifier: 30.1.1.10
Parent bin: Clade-specific metabolism > Brassicaceae > glucosinolate biosynthesis
Child terms with annotated genes: Clade-specific metabolism > Brassicaceae > glucosinolate biosynthesis > secondary modifications > benzoyl-CoA ligase (BZO1) (2)
